One subsystem of KBase model GCF_001305615.1, a genome-scale metabolic model of Actibacterium sp. EMB200-NS6: 13 reactions and 11 genes.
The model file names no subsystems; reactions are grouped by the subsystem or pathway that their identifiers have in BiGG, VMH, KEGG or MetaCyc, so a group may be only a fragment of its pathway.

- 4-Hydroxybenzoate + Solanesyl diphosphate <=> PPi + H+ + Nonaprenyl-4-hydroxybenzoate in the cytosol. solanesyl-diphosphate:4-hydroxybenzoate nonaprenyltransferase (EC 2.5.1.39), encoded by TQ29_RS15370.
- 2-Oxoglutarate + L-Tyrosine <=> L-Glutamate + p-hydroxyphenylpyruvate in the cytosol. L-Tyrosine:2-oxoglutarate aminotransferase (EC 2.6.1.1, 2.6.1.5, 2.6.1.57), encoded by (TQ29_RS03935 and TQ29_RS03515 and TQ29_RS09400 and TQ29_RS10550 and TQ29_RS01550) or TQ29_RS02815.
- 4-Hydroxybenzoate + Farnesylfarnesylgeraniol => PPi + H+ + 3-Octaprenyl-4-hydroxybenzoate in the cytosol. all-trans-octaprenyl-diphosphate:4-hydroxybenzoate 3-octaprenyltransferase (EC 2.5.1.-, 2.5.1.39), encoded by TQ29_RS15370.
- H+ + 3-Octaprenyl-4-hydroxybenzoate => CO2 + 2-Octaprenylphenol in the cytosol. 3-octaprenyl-4-hydroxybenzoate carboxy-lyase (EC 4.1.1.-), no gene assigned.
- NADPH + O2 + H+ + 2-Octaprenylphenol => H2O + NADP + 2-Octaprenyl-6-hydroxyphenol in the cytosol. rxn03394 (EC 1.14.13.-), encoded by TQ29_RS00975.
- S-Adenosyl-L-methionine + 2-Octaprenyl-6-hydroxyphenol <=> S-Adenosyl-homocysteine + H+ + 2-Octaprenyl-6-methoxyphenol in the cytosol. S-adenosyl-L-methionine:3-(all-trans-octaprenyl)benzene-1,2-diol 2-O-methyltransferase (EC 2.1.1.222), encoded by TQ29_RS00370.
- S-Adenosyl-L-methionine + 2-Octaprenyl-3-methyl-5-hydroxy-6-methoxy-1,4-benzoquinone <=> S-Adenosyl-homocysteine + H+ + Ubiquinone-8 in the cytosol. 3-demethylubiquinone-9 3-o-methyltransferase (EC 2.1.1.64), encoded by TQ29_RS00370.
- SHCHC => H2O + Succinylbenzoate in the cytosol. (1R,6R)-6-hydroxy-2-succinylcyclohexa-2,4-diene-1-carboxylate hydrolyase (2-succinylbenzoate-forming) (EC 4.2.1.113), encoded by TQ29_RS10200.
- ATP + CoA + Succinylbenzoate => PPi + AMP + H+ + Succinylbenzoyl-CoA in the cytosol. O-Succinylbenzoate:CoA ligase (AMP-forming) (EC 6.2.1.26), no gene assigned.
- Succinylbenzoyl-CoA => CoA + 1-4-Dihydroxy-2-naphthoate in the cytosol. O-Succinylbenzoyl-CoA 1,4-dihydroxy-2-naphthoate-lyase (EC 4.1.3.36), no gene assigned.
- Chorismate => Isochorismate in the cytosol. Chorismate hydroxymutase (EC 5.4.4.2, 5.4.99.6), no gene assigned.
- S-Adenosyl-L-methionine + 2-Octaprenyl-6-methoxy-1,4-benzoquinone => S-Adenosyl-homocysteine + H+ + 2-Octaprenyl-3-methyl-6-methoxy-1,4-benzoquinone in the cytosol. rxn03397_c0 (EC 2.1.1.201), no gene assigned.
- NADPH + O2 + H+ + 2-Octaprenyl-3-methyl-6-methoxy-1,4-benzoquinone => H2O + NADP + 2-Octaprenyl-3-methyl-5-hydroxy-6-methoxy-1,4-benzoquinone in the cytosol. 2-Octaprenyl-3-methyl-6-methoxy-1,4-benzoquinone ,NADPH2:oxygen oxidoreductase (EC 1.14.13.-), encoded by TQ29_RS16890.

Subsystem: Ubiquinone and other terpenoid-quinone biosynthesis